Organism: Physcomitrium patens
Source: MapMan bin assignment (PLAZA 5.0)

Genes assigned to this bin (1):
- LOC112292142 (protein PUTATIVE RECOMBINATION INITIATION DEFECT 1)

MapMan bin: Cell cycle organisation > mitosis and meiosis > meiotic recombination > meiotic double strand break initiation > accessory protein (PRD1/MEI1)
Identifier: 13.3.5.2.2
Parent bin: Cell cycle organisation > mitosis and meiosis > meiotic recombination > meiotic double strand break initiation
